Pathway: Drug metabolism - other enzymes - Thrips palmi (melon thrips)
KEGG pathway tpal00983
Organism: Thrips palmi (melon thrips) (Eukaryotes > Animals > Insects > other Insecta)
Derived from the reference map by orthology, which does not show that the pathway is active here.
Class: Metabolism > Xenobiotics biodegradation and metabolism

## Reactions
- Capecitabine (JAN/USP/INN) => 5'-Deoxy-5-fluorocytidine. Capecitabine + H2O <=> 5'-Deoxy-5-fluorocytidine + 1-Pentanol + CO2 (R08220, EC 3.1.1.1). Catalysed by carboxylesterase 1: 117643965.
- 5'-Deoxy-5-fluorocytidine => Doxifluridine (JP19/INN). 5'-Deoxy-5-fluorocytidine + H2O <=> 5'-Deoxy-5-fluorouridine + Ammonia (R08221, EC 3.5.4.5). Catalysed by cytidine deaminase: 117646764.
- Doxifluridine (JP19/INN) => Fluorouracil (JP19/USP/INN). 5'-Deoxy-5-fluorouridine + Orthophosphate <=> 5-FU + 5-Deoxyribose-1-phosphate (R08222, EC 2.4.2.4). Catalysed by thymidine phosphorylase: 117648227.
- Fluorouracil (JP19/USP/INN) => 5,6-Dihydro-5-fluorouracil. 5-FU + NADPH + H+ <=> 5,6-Dihydro-5-fluorouracil + NADP+ (R08226, EC 1.3.1.2). Catalysed by dihydropyrimidine dehydrogenase (NADP+): su(r) (117645229).
- 5,6-Dihydro-5-fluorouracil => alpha-Fluoro-beta-ureidopropionic acid. 5,6-Dihydro-5-fluorouracil + H2O <=> alpha-Fluoro-beta-ureidopropionic acid (R08227, EC 3.5.2.2). Catalysed by dihydropyrimidinase: CRMP (117649098).
- alpha-Fluoro-beta-ureidopropionic acid => alpha-Fluoro-beta-alanine. alpha-Fluoro-beta-ureidopropionic acid + H2O <=> alpha-Fluoro-beta-alanine + CO2 + Ammonia (R08228, EC 3.5.1.6). Catalysed by beta-ureidopropionase: 117642773.
- Fluorouracil (JP19/USP/INN) <=> 5-Fluorouridine. 5-FU + alpha-D-Ribose 1-phosphate <=> 5-Fluorouridine + Orthophosphate (R08229, EC 2.4.2.3). Catalysed by uridine phosphorylase: 117649165.
- 5-Fluorouridine => 5-Fluorouridine monophosphate. 5-Fluorouridine + ATP <=> 5-Fluorouridine monophosphate + ADP (R08232, EC 2.7.1.48). Catalysed by uridine kinase: Uck (117641393), l(2)k01209 (117650623).
- 5-Fluorouridine monophosphate => 5-Fluorouridine diphosphate. ATP + 5-Fluorouridine monophosphate <=> ADP + 5-Fluorouridine diphosphate (R11891, EC 2.7.4.14). Catalysed by UMP-CMP kinase: 117651498.
- 5-Fluorouridine diphosphate => 5-Fluorodeoxyuridine diphosphate. 5-Fluorodeoxyuridine diphosphate + Thioredoxin disulfide + H2O <=> 5-Fluorouridine diphosphate + Thioredoxin (R11893, EC 1.17.4.1). Catalysed by ribonucleoside-diphosphate reductase subunit M1: RnrL (117653244).
- 5-Fluorodeoxyuridine diphosphate => 5-Fluorodeoxyuridine triphosphate. ATP + 5-Fluorodeoxyuridine diphosphate <=> ADP + 5-Fluorodeoxyuridine triphosphate (R11895, EC 2.7.4.6). Catalysed by nucleoside-diphosphate kinase: nmdyn-D7 (117639010), awd (117640525), nmdyn-D6 (117654456).
- 5-Fluorodeoxyuridine triphosphate => 5-Fluorodeoxyuridine monophosphate. 5-Fluorodeoxyuridine triphosphate + H2O <=> 5-Fluorodeoxyuridine monophosphate + Diphosphate (R11896, EC 3.6.1.23). Catalysed by dUTP diphosphatase: dUTPase (117645989).
- 5-Fluorodeoxyuridine monophosphate => 5-Fluorodeoxyuridine diphosphate. ATP + 5-Fluorodeoxyuridine monophosphate <=> ADP + 5-Fluorodeoxyuridine diphosphate (R11892, EC 2.7.4.14). Catalysed by UMP-CMP kinase: 117651498.
- 5-Fluorouridine diphosphate => 5-Fluorouridine triphosphate. ATP + 5-Fluorouridine diphosphate <=> ADP + 5-Fluorouridine triphosphate (R11894, EC 2.7.4.6). Catalysed by nucleoside-diphosphate kinase: nmdyn-D7, awd, nmdyn-D6.
- Fluorouracil (JP19/USP/INN) <=> Floxuridine (USP/INN). 5-FU + 2-Deoxy-D-ribose 1-phosphate <=> 5-Fluorodeoxyuridine + Orthophosphate (R08230, EC 2.4.2.4). Catalysed by thymidine phosphorylase: 117648227.
- Floxuridine (USP/INN) => 5-Fluorodeoxyuridine monophosphate. 5-Fluorodeoxyuridine + ATP <=> 5-Fluorodeoxyuridine monophosphate + ADP (R08233, EC 2.7.1.21). Catalysed by thymidine kinase: 117642767.
- Fluorouracil (JP19/USP/INN) => 5-Fluorouridine monophosphate. 5-FU + 5-Phospho-alpha-D-ribose 1-diphosphate <=> 5-Fluorouridine monophosphate + Diphosphate (R08231, EC 2.4.2.10). Catalysed by uridine monophosphate synthetase: 117646639, 117648181.
- Mercaptopurine (INN) => 6-Thiourate. 6-Mercaptopurine + 2 H2O + 2 Oxygen <=> 6-Thiourate + 2 Hydrogen peroxide (R08235, EC 1.17.3.2). Catalysed by xanthine dehydrogenase/oxidase: 117652562, ry (117648364).
- 6-Thioinosine-5'-monophosphate => 6-Thioxanthine 5'-monophosphate. 6-Thioinosine-5'-monophosphate + NAD+ + H2O <=> 6-Thioxanthine 5'-monophosphate + NADH + H+ (R08240, EC 1.1.1.205). Catalysed by IMP dehydrogenase: 117652818, 117640972.
- 6-Thioxanthine 5'-monophosphate => 6-Thioguanosine monophosphate. 6-Thioxanthine 5'-monophosphate + ATP + L-Glutamine + H2O <=> 6-Thioguanosine monophosphate + AMP + Diphosphate + L-Glutamate (R08244, EC 6.3.5.2). Catalysed by GMP synthase (glutamine-hydrolysing): bur (117654555).
- N-Acetylisoniazid => Isonicotinic acid + Acetylhydrazine. N-Acetylisoniazid + H2O <=> Acetylhydrazine + Isonicotinic acid (R08249, EC 3.1.1.1). Catalysed by carboxylesterase 1: 117643965.
- Hepatotoxins => R-S-Glutathione. Hepatotoxins + Glutathione <=> R-S-Glutathione (R11905, EC 2.5.1.18). Catalysed by glutathione S-transferase: 117651331, 117651706, 117639329, 117639548, 117646822, 117646901, 117652434, 117652637, Mgstl (117640653), 117641149, 117641291, 117654144, 117644893, 117650872, 117651026, 117651027, 117651034.
- Isoniazid (JP19/USP/INN) => Hydrazine + Isonicotinic acid. Isoniazid + H2O <=> Isonicotinic acid + Hydrazine (R08251, EC 3.1.1.1). Catalysed by carboxylesterase 1: 117643965.
- Irinotecan (INN) => SN-38. Irinotecan + H2O <=> SN-38 + 1,4'-Bipiperidine-1'-carboxylic acid (R08255, EC 3.1.1.1). Catalysed by carboxylesterase 1: 117643965.
- SN-38 => SN38 glucuronide. SN-38 + UDP-glucuronate <=> SN38 glucuronide + UDP (R08259, EC 2.4.1.17). Catalysed by glucuronosyltransferase: 117645784, 117646271, 117639448, 117646813, 117652554, 117640421, 117653709, 117642041, 117642630, 117645068, 117645418, 117650772.
- SN38 glucuronide => SN-38. SN38 glucuronide + H2O <=> SN-38 + D-Glucuronate (R08260, EC 3.2.1.31). Catalysed by beta-glucuronidase: 117639278, 117644461.
- NPC => SN-38. NPC + H2O <=> SN-38 + 4-Amino-1-piperidinecarboxylic acid (R08258, EC 3.1.1.1). Catalysed by carboxylesterase 1: 117643965.
- Isoniazid (JP19/USP/INN) => Isonicotinoyl radical. Isoniazid + Hydrogen peroxide <=> Isonicotinoyl radical + Diimine + 2 H2O (R11906, EC 1.11.2.2). Catalysed by myeloperoxidase: 117644798.

## Compounds on the reference map, across all species
NAD+; NADP+; R-S-Glutathione; 6-Mercaptopurine; 5-Fluorodeoxyuridine monophosphate; 6-Thioinosine-5'-monophosphate; Hydrazine; Fluoroacetate; Azathioprine; Isoniazid; Isonicotinic acid; Acetylhydrazine; N-Acetylisoniazid; Thioguanine; 5-FU; SN-38; SN38 glucuronide; 5-Fluorodeoxyuridine; Capecitabine; Tegafur; 5'-Deoxy-5-fluorouridine; Carmofur; APC; NPC; 6-Thiourate; 6-Methylmercaptopurine; 6-Methylthiopurine 5'-monophosphate ribonucleotide; 6-Mercaptopurine ribonucleoside 5'-diphosphate; 6-Mercaptopurine ribonucleoside triphosphate; 6-Thioxanthine 5'-monophosphate; 6-Thioguanosine monophosphate; 6-Methylthioguanosine monophosphate; 1-Methyl-4-nitroimidazole; N,N'-Diacetylhydrazine; Isonicotinylglycine; Isoniazid pyruvate; Isoniazid alpha-ketoglutaric acid; 5,6-Dihydro-5-fluorouracil; alpha-Fluoro-beta-ureidopropionic acid; alpha-Fluoro-beta-alanine; 5-Fluorouridine; 5-Fluorouridine monophosphate; 5'-Deoxy-5-fluorocytidine; Irinotecan; 5-Fluorouridine diphosphate; 5-Fluorouridine triphosphate; 5-Fluorodeoxyuridine diphosphate; 5-Fluorodeoxyuridine triphosphate; Isonicotinoyl radical; Hepatotoxins; Isonicotinoyl-NAD adduct; Isonicotinoyl-NADP adduct
